Redox homeostasis > glutathione-based redox regulation > glutathione S-transferase activities
Anthoceros agrestis, MapMan bin assignment (PLAZA 5.0)

Identifier: 10.3.3
Parent bin: Redox homeostasis > glutathione-based redox regulation
Child terms with annotated genes: Redox homeostasis > glutathione-based redox regulation > glutathione S-transferase activities > class zeta glutathione S-transferase (2); Redox homeostasis > glutathione-based redox regulation > glutathione S-transferase activities > class theta glutathione S-transferase (1); Redox homeostasis > glutathione-based redox regulation > glutathione S-transferase activities > class tau glutathione S-transferase (1); Redox homeostasis > glutathione-based redox regulation > glutathione S-transferase activities > class phi glutathione S-transferase (9)

Redox homeostasis > glutathione-based redox regulation > glutathione S-transferase activities > class zeta glutathione S-transferase (2):
AagrBONN_evm.TU.Sc2ySwM_344.4033, AagrBONN_evm.TU.Sc2ySwM_362.2070

Redox homeostasis > glutathione-based redox regulation > glutathione S-transferase activities > class theta glutathione S-transferase (1):
- AagrBONN_evm.TU.Sc2ySwM_117.2584

Redox homeostasis > glutathione-based redox regulation > glutathione S-transferase activities > class tau glutathione S-transferase (1):
- AagrBONN_evm.TU.Sc2ySwM_344.4887

Redox homeostasis > glutathione-based redox regulation > glutathione S-transferase activities > class phi glutathione S-transferase (9):
- AagrBONN_evm.TU.Sc2ySwM_117.1576
- AagrBONN_evm.TU.Sc2ySwM_117.4065
- AagrBONN_evm.TU.Sc2ySwM_228.2465
- AagrBONN_evm.TU.Sc2ySwM_344.2852
- AagrBONN_evm.TU.Sc2ySwM_344.2855
- AagrBONN_evm.TU.Sc2ySwM_344.2857
- AagrBONN_evm.TU.Sc2ySwM_362.1171
- AagrBONN_evm.TU.Sc2ySwM_362.2145
- AagrBONN_evm.TU.Sc2ySwM_362.2166
